Clusters of the STRING functional association network
Organism: Aegilops tauschii
Each line gives the genes, then the name.

A0A452Y4F7 (Uncharacterized protein); A0A452ZZV6 (Uncharacterized protein); A0A453DCE1 (F-box domain-containing protein); A0A453EJ39 (Uncharacterized protein); A0A453GPR2 (Uncharacterized protein); A0A453GPR5 (Uncharacterized protein); A0A453GPT2 (Uncharacterized protein); A0A453JSL4 (Uncharacterized protein); A0A453KYE1 (Uncharacterized protein); A0A453LWT1 (PMD domain-containing protein); A0A453LX22 (PMD domain-containing protein); A0A453QFT7 (Uncharacterized protein); A0A453RLB3 (Uncharacterized protein); A0A453RZ80 (Uncharacterized protein) -> Mixed, incl. Smooth Muscle Contraction, and Negative regulation of defense response to bacterium
A0A452ZZV6 (Uncharacterized protein); A0A453GPT2 (Uncharacterized protein); A0A453KYE1 (Uncharacterized protein); A0A453LX22 (PMD domain-containing protein); A0A453QFT7 (Uncharacterized protein) -> Mixed, incl. WPP domain-interacting tail-anchored protein, and Negative regulation of defense response to bacterium
A0A453EJ39 (Uncharacterized protein); A0A453GPR5 (Uncharacterized protein); A0A453JSL4 (Uncharacterized protein); A0A453LWT1 (PMD domain-containing protein); A0A453RZ80 (Uncharacterized protein) -> Mixed, incl. WPP domain-interacting tail-anchored protein, and Calcineurin B-like
A0A452Y3H3 (Uncharacterized protein); A0A452ZLB5 (Uncharacterized protein); A0A453AYL6 (Uncharacterized protein); A0A453G9U2 (AA_TRNA_LIGASE_II domain-containing protein); A0A453IM76 (tRNA-binding domain-containing protein); A0A453JUR0 (tRNA-binding domain-containing protein); A0A453P454 (Lysine--tRNA ligase); A0A453SK15 (tRNA-synt_1g domain-containing protein); A0A453T1Q3 (Uncharacterized protein); A0A453T671 (Uncharacterized protein) -> Methionine-tRNA ligase, type 1, and Selenoamino acid metabolism
A0A452ZNG6 (Uncharacterized protein); A0A453CSZ3 (Uncharacterized protein); A0A453MVE8 (Uncharacterized protein); A0A453QUU8 (Uncharacterized protein); A0A453S1K4 (Uncharacterized protein) -> Mixed, incl. Smooth Muscle Contraction, and Calcineurin B-like
A0A453IM76 (tRNA-binding domain-containing protein); A0A453JUR0 (tRNA-binding domain-containing protein); A0A453SK15 (tRNA-synt_1g domain-containing protein); A0A453T1Q3 (Uncharacterized protein); A0A453T671 (Uncharacterized protein) -> Methionine-tRNA ligase, type 1, and glutaminyl-tRNA aminoacylation
A0A452XEI3 (Uncharacterized protein); A0A452XX39 (Non-specific serine/threonine protein kinase); A0A452XXB1 (Non-specific serine/threonine protein kinase); A0A452XXN5 (Non-specific serine/threonine protein kinase); A0A452YQN3 (Uncharacterized protein); A0A452Z4W9 (Uncharacterized protein); A0A452ZNH6 (Uncharacterized protein); A0A453AZ86 (Non-specific serine/threonine protein kinase); A0A453BGS9 (Peptidylprolyl isomerase); A0A453F0F2 (Uncharacterized protein); A0A453FJV6 (Non-specific serine/threonine protein kinase); A0A453FL11 (Uncharacterized protein); A0A453GMD2 (Uncharacterized protein); A0A453JBL8 (Uncharacterized protein); A0A453L738 (Peptidylprolyl isomerase); A0A453PLT4 (Peptidylprolyl isomerase); A0A453QGL7 (Uncharacterized protein); A0A453T6I7 (Uncharacterized protein) -> Mixed, incl. Calcineurin B-like, and NAF/FISL domain
A0A452XEI3 (Uncharacterized protein); A0A452XXN5 (Non-specific serine/threonine protein kinase); A0A452YQN3 (Uncharacterized protein); A0A453BGS9 (Peptidylprolyl isomerase); A0A453L738 (Peptidylprolyl isomerase); A0A453PLT4 (Peptidylprolyl isomerase); A0A453QGL7 (Uncharacterized protein) -> Mixed, incl. Peptidyl-prolyl cis-trans isomerase FKBP2/11, and FKBP-type peptidyl-prolyl cis-trans isomerase
A0A453AZ86 (Non-specific serine/threonine protein kinase); A0A453FJV6 (Non-specific serine/threonine protein kinase); A0A453FL11 (Uncharacterized protein); A0A453GMD2 (Uncharacterized protein); A0A453JBL8 (Uncharacterized protein) -> Aleurone grain membrane, and NAF/FISL domain
A0A452Z4L1 (Uncharacterized protein); A0A453AWW5 (PCI domain-containing protein); A0A453KRC6 (PCI domain-containing protein); A0A453L5M2 (Uncharacterized protein); A0A453PN47 (Uncharacterized protein); A0A453RS20 (Uncharacterized protein) -> Transcription export complex 2, and EF hand
A0A453APF0 (Non-specific serine/threonine protein kinase); A0A453CAK5 (Uncharacterized protein); A0A453DTW4 (Uncharacterized protein); A0A453HCR1 (Uncharacterized protein); A0A453NIH0 (Uncharacterized protein) -> Mixed, incl. Regulation of nitric oxide metabolic process, and Calcineurin B-like
A0A453A7V2 (Uncharacterized protein); A0A453GMX5 (Uncharacterized protein); A0A453J148 (Non-specific serine/threonine protein kinase); A0A453JRB2 (Non-specific serine/threonine protein kinase); A0A453SGM1 (Uncharacterized protein) -> Aleurone grain membrane, and NAF/FISL domain
A0A452YV86 (Uncharacterized protein); A0A453AUX4 (Cyclic nucleotide-binding domain-containing protein); A0A453BMX6 (Non-specific serine/threonine protein kinase); A0A453EYF1 (Uncharacterized protein); A0A453I7L4 (Uncharacterized protein); A0A453R3G5 (Uncharacterized protein); A0A453SFA3 (Non-specific serine/threonine protein kinase) -> Mixed, incl. Calcineurin B-like, and Inorganic cation import across plasma membrane
A0A453A3I6 (Uncharacterized protein); A0A453AN31 (Homeobox domain-containing protein); A0A453ARZ7 (Sodium/hydrogen exchanger); A0A453DBQ3 (Non-specific serine/threonine protein kinase); A0A453DZ57 (Homeobox domain-containing protein); A0A453EPY0 (Uncharacterized protein); A0A453ERR5 (Uncharacterized protein); A0A453I6J6 (Homeobox domain-containing protein); A0A453JRH5 (Uncharacterized protein); A0A453KBW6 (Uncharacterized protein); A0A453NK38 (Calcium-transporting ATPase) -> Mixed, incl. WUSCHEL-related homeobox 11-like, and Sodium
A0A453AN31 (Homeobox domain-containing protein); A0A453DZ57 (Homeobox domain-containing protein); A0A453ERR5 (Uncharacterized protein); A0A453I6J6 (Homeobox domain-containing protein); A0A453JRH5 (Uncharacterized protein); A0A453KBW6 (Uncharacterized protein) -> WUSCHEL-related homeobox 11-like, and EF-Hand 1, calcium-binding site
A0A453A3I6 (Uncharacterized protein); A0A453ARZ7 (Sodium/hydrogen exchanger); A0A453DBQ3 (Non-specific serine/threonine protein kinase); A0A453EPY0 (Uncharacterized protein); A0A453NK38 (Calcium-transporting ATPase) -> Mixed, incl. Sodium, and P-type ATPase, subfamily IIB
A0A452XG12 (Uncharacterized protein); A0A452XIJ5 (Uncharacterized protein); A0A452XRC9 (Uncharacterized protein); A0A452XTM1 (ANK_REP_REGION domain-containing protein); A0A452XVX2 (Uncharacterized protein); A0A452YYA2 (ANK_REP_REGION domain-containing protein); A0A452Z023 (Annexin); A0A452Z026 (Uncharacterized protein); A0A452ZM97 (Uncharacterized protein); A0A453AR16 (CW-type domain-containing protein); A0A453ATZ0 (Annexin); A0A453B3U2 (Uncharacterized protein); A0A453B4T4 (Uncharacterized protein); A0A453CGI4 (Annexin); A0A453CK25 (Formin-like protein); A0A453DFF6 (Acyl-[acyl-carrier-protein] hydrolase); A0A453DK81 (C2H2-type domain-containing protein); A0A453ENC5 (Uncharacterized protein); A0A453GD39 (DUF4408 domain-containing protein); A0A453GLL0 (Annexin); A0A453H4J6 (ANK_REP_REGION domain-containing protein); A0A453H4T6 (Uncharacterized protein); A0A453H847 (DBD_Tnp_Mut domain-containing protein); A0A453HLV8 (C2H2-type domain-containing protein); A0A453HY56 (Uncharacterized protein); A0A453IMH3 (SWIM-type domain-containing protein); A0A453IUD6 (Uncharacterized protein); A0A453JW81 (Uncharacterized protein); A0A453JZ04 (PAPA-1 domain-containing protein); A0A453KS87 (Annexin); A0A453M266 (EXPERA domain-containing protein); A0A453M827 (Uncharacterized protein); A0A453M8N7 (Uncharacterized protein); A0A453MVP3 (EXPERA domain-containing protein); A0A453PIY8 (Annexin); A0A453PVZ6 (Uncharacterized protein); A0A453PW64 (Formin-like protein); A0A453PZI9 (Uncharacterized protein); A0A453QDQ2 (Uncharacterized protein); A0A453QU98 (AP2/ERF domain-containing protein); A0A453QYJ3 (C2 tensin-type domain-containing protein); A0A453R188 (Uncharacterized protein); A0A453R597 (Annexin); A0A453RHM8 (Uncharacterized protein); A0A453RKS4 (AP2/ERF domain-containing protein); A0A453SDZ2 (Protein kinase domain-containing protein) -> Mixed, incl. Annexin, and Cortical actin cytoskeleton
A0A452XG12 (Uncharacterized protein); A0A452XIJ5 (Uncharacterized protein); A0A452XRC9 (Uncharacterized protein); A0A452XTM1 (ANK_REP_REGION domain-containing protein); A0A452YYA2 (ANK_REP_REGION domain-containing protein); A0A452Z023 (Annexin); A0A452Z026 (Uncharacterized protein); A0A452ZM97 (Uncharacterized protein); A0A453AR16 (CW-type domain-containing protein); A0A453ATZ0 (Annexin); A0A453B3U2 (Uncharacterized protein); A0A453CGI4 (Annexin); A0A453CK25 (Formin-like protein); A0A453DFF6 (Acyl-[acyl-carrier-protein] hydrolase); A0A453DK81 (C2H2-type domain-containing protein); A0A453ENC5 (Uncharacterized protein); A0A453GD39 (DUF4408 domain-containing protein); A0A453GLL0 (Annexin); A0A453H4J6 (ANK_REP_REGION domain-containing protein); A0A453H847 (DBD_Tnp_Mut domain-containing protein); A0A453HLV8 (C2H2-type domain-containing protein); A0A453IUD6 (Uncharacterized protein); A0A453JW81 (Uncharacterized protein); A0A453JZ04 (PAPA-1 domain-containing protein); A0A453KS87 (Annexin); A0A453M827 (Uncharacterized protein); A0A453M8N7 (Uncharacterized protein); A0A453MVP3 (EXPERA domain-containing protein); A0A453PIY8 (Annexin); A0A453PZI9 (Uncharacterized protein); A0A453QDQ2 (Uncharacterized protein); A0A453R188 (Uncharacterized protein); A0A453R597 (Annexin); A0A453RHM8 (Uncharacterized protein); A0A453SDZ2 (Protein kinase domain-containing protein) -> Mixed, incl. Annexin, and Cortical actin cytoskeleton
A0A452XG12 (Uncharacterized protein); A0A452XIJ5 (Uncharacterized protein); A0A452XRC9 (Uncharacterized protein); A0A452XTM1 (ANK_REP_REGION domain-containing protein); A0A452YYA2 (ANK_REP_REGION domain-containing protein); A0A452Z023 (Annexin); A0A452Z026 (Uncharacterized protein); A0A452ZM97 (Uncharacterized protein); A0A453AR16 (CW-type domain-containing protein); A0A453ATZ0 (Annexin); A0A453B3U2 (Uncharacterized protein); A0A453CK25 (Formin-like protein); A0A453DFF6 (Acyl-[acyl-carrier-protein] hydrolase); A0A453ENC5 (Uncharacterized protein); A0A453GD39 (DUF4408 domain-containing protein); A0A453GLL0 (Annexin); A0A453H847 (DBD_Tnp_Mut domain-containing protein); A0A453HLV8 (C2H2-type domain-containing protein); A0A453IUD6 (Uncharacterized protein); A0A453JW81 (Uncharacterized protein); A0A453JZ04 (PAPA-1 domain-containing protein); A0A453M827 (Uncharacterized protein); A0A453M8N7 (Uncharacterized protein); A0A453MVP3 (EXPERA domain-containing protein); A0A453PIY8 (Annexin); A0A453QDQ2 (Uncharacterized protein); A0A453R597 (Annexin); A0A453RHM8 (Uncharacterized protein); A0A453SDZ2 (Protein kinase domain-containing protein) -> Mixed, incl. Annexin, and Cortical actin cytoskeleton
A0A452XIJ5 (Uncharacterized protein); A0A452XRC9 (Uncharacterized protein); A0A452XTM1 (ANK_REP_REGION domain-containing protein); A0A452YYA2 (ANK_REP_REGION domain-containing protein); A0A452Z023 (Annexin); A0A452Z026 (Uncharacterized protein); A0A452ZM97 (Uncharacterized protein); A0A453AR16 (CW-type domain-containing protein); A0A453ATZ0 (Annexin); A0A453B3U2 (Uncharacterized protein); A0A453CK25 (Formin-like protein); A0A453DFF6 (Acyl-[acyl-carrier-protein] hydrolase); A0A453ENC5 (Uncharacterized protein); A0A453GD39 (DUF4408 domain-containing protein); A0A453H847 (DBD_Tnp_Mut domain-containing protein); A0A453IUD6 (Uncharacterized protein); A0A453JW81 (Uncharacterized protein); A0A453M827 (Uncharacterized protein); A0A453MVP3 (EXPERA domain-containing protein); A0A453PIY8 (Annexin); A0A453QDQ2 (Uncharacterized protein); A0A453R597 (Annexin); A0A453RHM8 (Uncharacterized protein) -> Mixed, incl. Annexin, and Cortical actin cytoskeleton
A0A452XTM1 (ANK_REP_REGION domain-containing protein); A0A452YYA2 (ANK_REP_REGION domain-containing protein); A0A452Z023 (Annexin); A0A452Z026 (Uncharacterized protein); A0A452ZM97 (Uncharacterized protein); A0A453ATZ0 (Annexin); A0A453B3U2 (Uncharacterized protein); A0A453CK25 (Formin-like protein); A0A453DFF6 (Acyl-[acyl-carrier-protein] hydrolase); A0A453ENC5 (Uncharacterized protein); A0A453H847 (DBD_Tnp_Mut domain-containing protein); A0A453IUD6 (Uncharacterized protein); A0A453MVP3 (EXPERA domain-containing protein); A0A453QDQ2 (Uncharacterized protein); A0A453R597 (Annexin) -> Mixed, incl. Annexin, and Sigma intracellular receptor 2
A0A452XTM1 (ANK_REP_REGION domain-containing protein); A0A452Z023 (Annexin); A0A452Z026 (Uncharacterized protein); A0A452ZM97 (Uncharacterized protein); A0A453ATZ0 (Annexin); A0A453B3U2 (Uncharacterized protein); A0A453DFF6 (Acyl-[acyl-carrier-protein] hydrolase); A0A453IUD6 (Uncharacterized protein); A0A453MVP3 (EXPERA domain-containing protein); A0A453QDQ2 (Uncharacterized protein) -> Mixed, incl. Annexin, and Sigma intracellular receptor 2
A0A452XTM1 (ANK_REP_REGION domain-containing protein); A0A452Z026 (Uncharacterized protein); A0A453ATZ0 (Annexin); A0A453B3U2 (Uncharacterized protein); A0A453MVP3 (EXPERA domain-containing protein) -> Sigma intracellular receptor 2, and Annexin
A0A452Z023 (Annexin); A0A452ZM97 (Uncharacterized protein); A0A453DFF6 (Acyl-[acyl-carrier-protein] hydrolase); A0A453IUD6 (Uncharacterized protein); A0A453QDQ2 (Uncharacterized protein) -> Annexin, and Acyl-ACP thioesterase
A0A452XRC9 (Uncharacterized protein); A0A453AR16 (CW-type domain-containing protein); A0A453GD39 (DUF4408 domain-containing protein); A0A453JW81 (Uncharacterized protein); A0A453RHM8 (Uncharacterized protein) -> Mixed, incl. Cortical actin cytoskeleton, and Domain of unknown function DUF4408
A0A452YT92 (AA_TRNA_LIGASE_II domain-containing protein); A0A453BRZ1 (tRNA-binding domain-containing protein); A0A453CBX8 (Uncharacterized protein); A0A453DRB0 (Uncharacterized protein); A0A453EQD1 (Uncharacterized protein) -> Mixed, incl. Isoleucine-tRNA ligase, type 1, and Methionyl glutamyl tRNA synthetase complex
A0A453B4T4 (Uncharacterized protein); A0A453HY56 (Uncharacterized protein); A0A453IMH3 (SWIM-type domain-containing protein); A0A453PVZ6 (Uncharacterized protein); A0A453PW64 (Formin-like protein); A0A453QU98 (AP2/ERF domain-containing protein); A0A453QYJ3 (C2 tensin-type domain-containing protein); A0A453RKS4 (AP2/ERF domain-containing protein) -> Cortical actin cytoskeleton, and Protein egg apparatus-1
A0A452XDA2 (Uncharacterized protein); A0A452XDD5 (Uncharacterized protein); A0A452XKZ6 (Uncharacterized protein); A0A452Y5E3 (Myb_DNA-bind_3 domain-containing protein); A0A452YLT8 (Uncharacterized protein); A0A452ZHB9 (Uncharacterized protein); A0A452ZI51 (Formin-like protein); A0A452ZJJ0 (Uncharacterized protein); A0A452ZL97 (Profilin); A0A453A1P7 (AAI domain-containing protein); A0A453A1U9 (AAI domain-containing protein); A0A453ACQ1 (Formin-like protein); A0A453AH16 (DUF295 domain-containing protein); A0A453B6S4 (Uncharacterized protein); A0A453B775 (Formin-like protein); A0A453BBG5 (Uncharacterized protein); A0A453BRP0 (Uncharacterized protein); A0A453C586 (Formin-like protein); A0A453D1W9 (Uncharacterized protein); A0A453D6K7 (Uncharacterized protein); A0A453E286 (Uncharacterized protein); A0A453E666 (Profilin); A0A453EFN9 (Uncharacterized protein); A0A453EXL1 (Uncharacterized protein); A0A453F0S6 (Uncharacterized protein); A0A453F1D8 (Uncharacterized protein); A0A453F4C6 (Uncharacterized protein); A0A453FFM6 (Profilin); A0A453FKF5 (Uncharacterized protein); A0A453FU90 (Uncharacterized protein); A0A453GML7 (Uncharacterized protein); A0A453GMN9 (Uncharacterized protein); A0A453HZD7 (Uncharacterized protein); A0A453I4V6 (Uncharacterized protein); A0A453IYP5 (Uncharacterized protein); A0A453IYX2 (Uncharacterized protein); A0A453K923 (Uncharacterized protein); A0A453LE42 (DUF295 domain-containing protein); A0A453LFJ3 (AAI domain-containing protein); A0A453MVB8 (CASP-like protein); A0A453N835 (Uncharacterized protein); A0A453N836 (F-box domain-containing protein); A0A453N838 (Uncharacterized protein); A0A453N868 (F-box domain-containing protein); A0A453N869 (F-box domain-containing protein); A0A453N8C0 (Uncharacterized protein); A0A453N8C5 (Uncharacterized protein); A0A453N8D8 (Uncharacterized protein); A0A453N8E4 (F-box domain-containing protein); A0A453NEG1 (Formin-like protein); A0A453PIA1 (Uncharacterized protein); A0A453PLD9 (Formin-like protein); A0A453QGV1 (Uncharacterized protein); A0A453QQ05 (Profilin); A0A453T0R4 (Uncharacterized protein); A0A453T782 (Uncharacterized protein); A0A453TDG6 (F-box domain-containing protein); A0A453TDH6 (Uncharacterized protein) -> Mixed, incl. Beta-catenin independent WNT signaling, and Regulation of actin cytoskeleton organization
A0A452XDA2 (Uncharacterized protein); A0A452XDD5 (Uncharacterized protein); A0A452XKZ6 (Uncharacterized protein); A0A452Y5E3 (Myb_DNA-bind_3 domain-containing protein); A0A452YLT8 (Uncharacterized protein); A0A452ZHB9 (Uncharacterized protein); A0A452ZI51 (Formin-like protein); A0A452ZJJ0 (Uncharacterized protein); A0A452ZL97 (Profilin); A0A453A1P7 (AAI domain-containing protein); A0A453A1U9 (AAI domain-containing protein); A0A453ACQ1 (Formin-like protein); A0A453AH16 (DUF295 domain-containing protein); A0A453B6S4 (Uncharacterized protein); A0A453B775 (Formin-like protein); A0A453BBG5 (Uncharacterized protein); A0A453BRP0 (Uncharacterized protein); A0A453C586 (Formin-like protein); A0A453D1W9 (Uncharacterized protein); A0A453D6K7 (Uncharacterized protein); A0A453E286 (Uncharacterized protein); A0A453E666 (Profilin); A0A453EFN9 (Uncharacterized protein); A0A453EXL1 (Uncharacterized protein); A0A453F0S6 (Uncharacterized protein); A0A453F1D8 (Uncharacterized protein); A0A453F4C6 (Uncharacterized protein); A0A453FFM6 (Profilin); A0A453FKF5 (Uncharacterized protein); A0A453FU90 (Uncharacterized protein); A0A453GML7 (Uncharacterized protein); A0A453GMN9 (Uncharacterized protein); A0A453HZD7 (Uncharacterized protein); A0A453I4V6 (Uncharacterized protein); A0A453IYP5 (Uncharacterized protein); A0A453IYX2 (Uncharacterized protein); A0A453K923 (Uncharacterized protein); A0A453LE42 (DUF295 domain-containing protein); A0A453LFJ3 (AAI domain-containing protein); A0A453MVB8 (CASP-like protein); A0A453N835 (Uncharacterized protein); A0A453N868 (F-box domain-containing protein); A0A453N8C0 (Uncharacterized protein); A0A453N8C5 (Uncharacterized protein); A0A453N8D8 (Uncharacterized protein); A0A453N8E4 (F-box domain-containing protein); A0A453NEG1 (Formin-like protein); A0A453PIA1 (Uncharacterized protein); A0A453PLD9 (Formin-like protein); A0A453QQ05 (Profilin); A0A453T0R4 (Uncharacterized protein); A0A453TDG6 (F-box domain-containing protein); A0A453TDH6 (Uncharacterized protein) -> Mixed, incl. Beta-catenin independent WNT signaling, and Profilin
A0A452XDA2 (Uncharacterized protein); A0A452XDD5 (Uncharacterized protein); A0A452XKZ6 (Uncharacterized protein); A0A452Y5E3 (Myb_DNA-bind_3 domain-containing protein); A0A452YLT8 (Uncharacterized protein); A0A452ZHB9 (Uncharacterized protein); A0A452ZI51 (Formin-like protein); A0A452ZJJ0 (Uncharacterized protein); A0A452ZL97 (Profilin); A0A453A1U9 (AAI domain-containing protein); A0A453ACQ1 (Formin-like protein); A0A453AH16 (DUF295 domain-containing protein); A0A453B775 (Formin-like protein); A0A453BBG5 (Uncharacterized protein); A0A453BRP0 (Uncharacterized protein); A0A453C586 (Formin-like protein); A0A453D1W9 (Uncharacterized protein); A0A453D6K7 (Uncharacterized protein); A0A453E286 (Uncharacterized protein); A0A453E666 (Profilin); A0A453EXL1 (Uncharacterized protein); A0A453F0S6 (Uncharacterized protein); A0A453F1D8 (Uncharacterized protein); A0A453F4C6 (Uncharacterized protein); A0A453FFM6 (Profilin); A0A453FKF5 (Uncharacterized protein); A0A453FU90 (Uncharacterized protein); A0A453HZD7 (Uncharacterized protein); A0A453I4V6 (Uncharacterized protein); A0A453IYP5 (Uncharacterized protein); A0A453IYX2 (Uncharacterized protein); A0A453K923 (Uncharacterized protein); A0A453LE42 (DUF295 domain-containing protein); A0A453LFJ3 (AAI domain-containing protein); A0A453MVB8 (CASP-like protein); A0A453N835 (Uncharacterized protein); A0A453N868 (F-box domain-containing protein); A0A453N8C0 (Uncharacterized protein); A0A453N8C5 (Uncharacterized protein); A0A453N8E4 (F-box domain-containing protein); A0A453NEG1 (Formin-like protein); A0A453PIA1 (Uncharacterized protein); A0A453PLD9 (Formin-like protein); A0A453QQ05 (Profilin); A0A453T0R4 (Uncharacterized protein); A0A453TDG6 (F-box domain-containing protein); A0A453TDH6 (Uncharacterized protein) -> Mixed, incl. Beta-catenin independent WNT signaling, and Profilin
A0A452XDA2 (Uncharacterized protein); A0A452XKZ6 (Uncharacterized protein); A0A452Y5E3 (Myb_DNA-bind_3 domain-containing protein); A0A452YLT8 (Uncharacterized protein); A0A452ZHB9 (Uncharacterized protein); A0A452ZI51 (Formin-like protein); A0A452ZJJ0 (Uncharacterized protein); A0A452ZL97 (Profilin); A0A453A1U9 (AAI domain-containing protein); A0A453ACQ1 (Formin-like protein); A0A453AH16 (DUF295 domain-containing protein); A0A453B775 (Formin-like protein); A0A453BBG5 (Uncharacterized protein); A0A453BRP0 (Uncharacterized protein); A0A453C586 (Formin-like protein); A0A453D1W9 (Uncharacterized protein); A0A453D6K7 (Uncharacterized protein); A0A453E286 (Uncharacterized protein); A0A453E666 (Profilin); A0A453EXL1 (Uncharacterized protein); A0A453F0S6 (Uncharacterized protein); A0A453F1D8 (Uncharacterized protein); A0A453FFM6 (Profilin); A0A453FKF5 (Uncharacterized protein); A0A453HZD7 (Uncharacterized protein); A0A453I4V6 (Uncharacterized protein); A0A453IYP5 (Uncharacterized protein); A0A453K923 (Uncharacterized protein); A0A453LFJ3 (AAI domain-containing protein); A0A453MVB8 (CASP-like protein); A0A453N835 (Uncharacterized protein); A0A453N868 (F-box domain-containing protein); A0A453N8C0 (Uncharacterized protein); A0A453N8C5 (Uncharacterized protein); A0A453N8E4 (F-box domain-containing protein); A0A453NEG1 (Formin-like protein); A0A453PIA1 (Uncharacterized protein); A0A453PLD9 (Formin-like protein); A0A453QQ05 (Profilin); A0A453T0R4 (Uncharacterized protein); A0A453TDG6 (F-box domain-containing protein); A0A453TDH6 (Uncharacterized protein) -> Mixed, incl. Beta-catenin independent WNT signaling, and Profilin
A0A452XDA2 (Uncharacterized protein); A0A452XKZ6 (Uncharacterized protein); A0A452YLT8 (Uncharacterized protein); A0A452ZHB9 (Uncharacterized protein); A0A452ZI51 (Formin-like protein); A0A452ZJJ0 (Uncharacterized protein); A0A452ZL97 (Profilin); A0A453A1U9 (AAI domain-containing protein); A0A453ACQ1 (Formin-like protein); A0A453AH16 (DUF295 domain-containing protein); A0A453B775 (Formin-like protein); A0A453BBG5 (Uncharacterized protein); A0A453BRP0 (Uncharacterized protein); A0A453C586 (Formin-like protein); A0A453D1W9 (Uncharacterized protein); A0A453D6K7 (Uncharacterized protein); A0A453E286 (Uncharacterized protein); A0A453E666 (Profilin); A0A453F0S6 (Uncharacterized protein); A0A453F1D8 (Uncharacterized protein); A0A453FFM6 (Profilin); A0A453FKF5 (Uncharacterized protein); A0A453I4V6 (Uncharacterized protein); A0A453K923 (Uncharacterized protein); A0A453MVB8 (CASP-like protein); A0A453N835 (Uncharacterized protein); A0A453N868 (F-box domain-containing protein); A0A453N8C0 (Uncharacterized protein); A0A453N8C5 (Uncharacterized protein); A0A453N8E4 (F-box domain-containing protein); A0A453NEG1 (Formin-like protein); A0A453PIA1 (Uncharacterized protein); A0A453PLD9 (Formin-like protein); A0A453QQ05 (Profilin); A0A453T0R4 (Uncharacterized protein); A0A453TDH6 (Uncharacterized protein) -> Mixed, incl. Beta-catenin independent WNT signaling, and Profilin
A0A452XDA2 (Uncharacterized protein); A0A452XKZ6 (Uncharacterized protein); A0A452YLT8 (Uncharacterized protein); A0A452ZHB9 (Uncharacterized protein); A0A452ZI51 (Formin-like protein); A0A452ZJJ0 (Uncharacterized protein); A0A452ZL97 (Profilin); A0A453A1U9 (AAI domain-containing protein); A0A453B775 (Formin-like protein); A0A453BBG5 (Uncharacterized protein); A0A453BRP0 (Uncharacterized protein); A0A453C586 (Formin-like protein); A0A453D1W9 (Uncharacterized protein); A0A453D6K7 (Uncharacterized protein); A0A453E286 (Uncharacterized protein); A0A453E666 (Profilin); A0A453F0S6 (Uncharacterized protein); A0A453F1D8 (Uncharacterized protein); A0A453FFM6 (Profilin); A0A453FKF5 (Uncharacterized protein); A0A453K923 (Uncharacterized protein); A0A453MVB8 (CASP-like protein); A0A453N835 (Uncharacterized protein); A0A453N868 (F-box domain-containing protein); A0A453N8C5 (Uncharacterized protein); A0A453N8E4 (F-box domain-containing protein); A0A453NEG1 (Formin-like protein); A0A453PLD9 (Formin-like protein); A0A453QQ05 (Profilin); A0A453TDH6 (Uncharacterized protein) -> Mixed, incl. Beta-catenin independent WNT signaling, and Profilin
